Organism: Micromonas commoda
Source: MapMan bin assignment (PLAZA 5.0)

Genes assigned to this bin (1):
- MCO07G569

MapMan bin: Cytoskeleton organisation > actin and tubulin folding > Prefoldin co-chaperone complex > component PFD5
Identifier: 20.3.2.5
Parent bin: Cytoskeleton organisation > actin and tubulin folding > Prefoldin co-chaperone complex
